PpGpp biosynthesis in Streptomyces bathyalis

Class: Purine metabolism. Proteins placed by automatic annotation (unreviewed entries).

Sub-pathway: ppGpp from GTP
Step 1 of 2: GTP diphosphokinase (EC 2.7.6.5). Genes: G4Z16_29355 (A0A7T1TBA1)
  GTP + ATP = guanosine 3'-diphosphate 5'-triphosphate + AMP [RHEA:22088]
